Organism: Mus musculus
Source: Rat Genome Database disease ontology annotations
Evidence codes: ISO sequence orthology

Genes annotated directly (1):
- Lmx1a (LIM homeobox transcription factor 1 alpha): ISO from CTD; ISO from OMIM; ISO from ClinVar PMID:25741868

Disease: autosomal dominant nonsyndromic deafness 7
An autosomal dominant nonsyndromic deafness that is characterized by progressive high-tone hearing loss and has material basis in variation in the chromosome region 1q21-q23.
Identifier: DOID:0110591
Synonyms: autosomal dominant deafness 7; AUTOSOMAL DOMINANT NONSYNDROMIC HEARING LOSS 7; DFNA7; LMX1A-RELATED CONDITION; LMX1A-RELATED DISORDERS
Parent terms: is a autosomal dominant nonsyndromic deafness
